Organism: Nonomuraea wenchangensis. Proteins placed by automatic annotation (unreviewed entries).

Sub-pathway: biotin from 7,8-diaminononanoate
Step 1 of 2: dethiobiotin synthase (EC 6.3.3.3). Genes: bioD (SAMN05421811_102764, A0A1I0DK13)
  (7R,8S)-7,8-diammoniononanoate + CO2 + ATP = (4R,5S)-dethiobiotin + ADP + phosphate + 3 H(+) [RHEA:15805]

Pathway: biotin biosynthesis (cofactor biosynthesis) in Nonomuraea wenchangensis.
